Organism: Aegilops tauschii
Source: MapMan bin assignment (PLAZA 5.0)

Subgroup 1 (6):
AET2Gv20437600, AET5Gv20061000, AET6Gv20058500, AET4Gv20425900, AET1Gv20265300, AET5Gv20494000

Subgroup 2 (3):
AET2Gv20787800, AET5Gv20418300, AET7Gv21066200

Subgroup 3 (2):
AET1Gv20321800, AET1Gv21018500

Subgroup 4 (1):
AET6Gv20679500

Subgroup 5 (2):
AET4Gv20753100, AET3Gv20922300

Subgroup 6 (1):
AET3Gv20447500

Subgroup 7 (2):
AET5Gv20623000 AET7Gv20603900

MapMan bin: Chromatin organisation > post-translational histone modification > histone lysine methylation > JmjC group histone demethylase activities
Identifier: 12.3.3.8
Parent bin: Chromatin organisation > post-translational histone modification > histone lysine methylation
Child terms with annotated genes: Chromatin organisation > post-translational histone modification > histone lysine methylation > JmjC group histone demethylase activities > histone demethylase (KDM3) (6); Chromatin organisation > post-translational histone modification > histone lysine methylation > JmjC group histone demethylase activities > histone demethylase (JMJD6) (3); Chromatin organisation > post-translational histone modification > histone lysine methylation > JmjC group histone demethylase activities > histone demethylase (PKDM7) (2); Chromatin organisation > post-translational histone modification > histone lysine methylation > JmjC group histone demethylase activities > histone demethylase (PKDM8) (1); Chromatin organisation > post-translational histone modification > histone lysine methylation > JmjC group histone demethylase activities > histone demethylase (PKDM9) (2); Chromatin organisation > post-translational histone modification > histone lysine methylation > JmjC group histone demethylase activities > histone demethylase (PKDM11) (1); Chromatin organisation > post-translational histone modification > histone lysine methylation > JmjC group histone demethylase activities > histone demethylase (PKDM12) (2)
